FMN biosynthesis in Thauera aromatica K172

Class: Cofactor biosynthesis. Proteins placed by automatic annotation (unreviewed entries).

Sub-pathway: FMN from riboflavin (ATP route)
Step 1 of 1: riboflavin kinase (EC 2.7.1.26); FAD synthase (EC 2.7.7.2). Genes: Tharo_1662 (A0A2R4BMW5)
  riboflavin + ATP = FMN + ADP + H(+) [RHEA:14357]
  FMN + ATP + H(+) = FAD + diphosphate [RHEA:17237]

Sub-pathway: FMN from riboflavin (CTP route)
Step 1 of 1: CTP-dependent riboflavin kinase (EC 2.7.1.161). Genes: Tharo_2783 (A0A2R4BQQ1)
  riboflavin + CTP = CDP + FMN + H(+) [RHEA:25021]
